Pathway: TGF-beta signaling pathway - Oreochromis aureus (blue tilapia)
KEGG pathway oau04350
Organism: Oreochromis aureus (blue tilapia) (Eukaryotes > Animals > Fishes > other Teleostei)
Genes are placed on KEGG's reference pathway by orthology. The organism may not use every step.
Class: Environmental Information Processing > Signal transduction

The transforming growth factor-beta (TGF-beta) family members, which include TGF-betas, activins and bone morphogenetic proteins (BMPs), are structurally related secreted cytokines found in species ranging from worms and insects to mammals. A wide spectrum of cellular functions such as proliferation, apoptosis, differentiation and migration are regulated by TGF-beta family members. TGF-beta family member binds to the Type II receptor and recruits Type I, whereby Type II receptor phosphorylates and activates Type I. The Type I receptor, in turn, phosphorylates receptor-activated Smads ( R-Smads: Smad1, Smad2, Smad3, Smad5, and Smad8). Once phosphorylated, R-Smads associate with the co-mediator Smad, Smad4, and the heteromeric complex then translocates into the nucleus. In the nucleus, Smad complexes activate specific genes through cooperative interactions with other DNA-binding and coactivator (or co-repressor) proteins.

Interactions and regulation (reference wiring, genes placed by orthology):
* bmp16 group (bmp16, admp, bmp2b, bmp4, bmp6, 116330316 [BMP2]) activates bmpr1aa group (bmpr1aa, bmpr1ba, bmpr1bb, acvrl1, acvr1l, 116322940 [ACVR1]).
* bmpr1aa group activates smad1/smad5/smad9 by phosphorylation.
* bmpr1aa group binds acvr2ab group (acvr2ab, acvr2aa, 116313737 [BMPR2], 116327968 [BMPR2]) and the complex of hjv + neo1a.
* The complex of smad10a group (smad10a, smad4a, 116327276 [SMAD4], 116336414 [SMAD4]) + smad1/smad5/smad9 induces expression of 120432757 [HAMP]/120442666 [HAMP]/120442667 [HAMP].
* The complex of Fe3+ + tfa activates tfr1b group (tfr1b, 116314271 [TFRC], 120434440 [TFRC], 120434441 [TFRC]).
* tfr1b group activates tfr2.
* tfr2 binds hjv.
* Fe3+ binds tfa.
* neo1a binds hjv.
* rgmd/rgma/rgmb binds bmpr1aa group.
* smad1/smad5/smad9 activates smad10a group.
* grem1a/grem2a/grem1b inhibits admp group (bmp16, admp, bmp2b, bmp4, bmp5, bmp6, bmp7b, bmp8a, gdf5, gdf6b, gdf6a, amh, 116330316 [BMP2], 116327103 [BMP7], 116328010 [GDF7]).
* admp group activates 116313737 [BMPR2]/116327968 [BMPR2].
* nbl1 inhibits admp group.
* chrd inhibits admp group.
* bmp2b group (bmp16, admp, bmp2b, bmp4, 116330316 [BMP2]) activates bmpr1aa group.
* nog1 group (nog1, nog3, nog2, 116331572 [NOG]) inhibits admp group.
* bambia inhibits bmpr1aa group.
* The complex of smad10a group + smad1/smad5/smad9 induces expression of id1 group (id1, id2a, id3, id4).
* mapk3/mapk1 inhibits smad1/smad5/smad9 and smad2 group (smad2, smad3a, smad3b, 116322660 [SMAD2]).
* smad2 group activates smad10a group.
* tmem53/si:dkey-5i3.5/116334404 [TMEM53] inhibits smad1/smad5/smad9.
* lemd3 inhibits smad1/smad5/smad9 and smad2 group.
* thbs1b/116322283 [THBS1] inhibits ltbp1.
* ltbp1 inhibits tgfb1a group (tgfb1a, tgfb5, tgfb2, tgfb3, 116314093 [TGFB3]).
* tgfb1a group activates tgfbr2b/tgfbr2l/116319415 [TGFBR2].
* tgfbr2b/tgfbr2l/116319415 [TGFBR2] activates rhoca group (rhoca, rhoab, 116310003 [RHOA], 116330815 [RHOA], 116333806 [RHOA]) and ppp2r1bb group (ppp2r1bb, ppp2cab, 116321343 [PPP2C], 116329188 [PPP2C]).
* ppp2r1bb group activates rps6kb1a/rps6kb1b/116320240 [RPS6KB] by dephosphorylation.
* rhoca group activates rock1.
* dcn inhibits tgfb1a group.
* tnfb/116316366 [TNF]/116317015 [TNF] indirectly activates smad6b/smad7/116324013 [SMAD6].
* smad6b/smad7/116324013 [SMAD6] inhibits smad2 group and smad1/smad5/smad9.
* smad6b/smad7/116324013 [SMAD6] binds smurf2/smurf1/116311809 [SMURF].
* smurf2/smurf1/116311809 [SMURF] inhibits the complex of tgfbr2b/tgfbr2l/116319415 [TGFBR2] + tgfbr1b.
* bambia inhibits tgfbr1b.
* tgfbr1b activates smad2 group by phosphorylation.
* zfyve9a/zfyve9b/zfyve16 dissociates from smad2 group.
* The complex of smad10a group + smad2 group activates the complex of tfdp1a + e2f5/e2f4/116335741 [E2F4_5] + rbl1/116325518 [RBL1].
* The complex of tfdp1a + e2f5/e2f4/116335741 [E2F4_5] + rbl1/116325518 [RBL1] represses expression of mych/myca/116314968 [MYC].
* mych/myca/116314968 [MYC] inhibits cdkn2.
* The complex of skp1 + 116329343 [CUL1] + rbx1 inhibits smad2 group.
* skia/skib binds the complex of ncor1 + skila + hdac1/116309285 [HDAC1_2]/116311074 [HDAC1_2] + sin3aa/116323952 [SIN3A].
* The complex of skia/skib + ncor1 + skila + hdac1/116309285 [HDAC1_2]/116311074 [HDAC1_2] + sin3aa/116323952 [SIN3A] inhibits smad10a group.
* fmodb/fmoda/zgc:113307 inhibits tgfb1a group.
* lrrc32/nrros/116324524 [LRRC32] activates tgfb1a group by binding.
* tgif1/120440243 [TGIF2] inhibits smad2 group.
* The complex of sp1 + crebbpa group (crebbpa, crebbpb, ep300a, ep300b) induces expression of cdkn2.
* fsta inhibits inhbaa/116327380 [INHBA].
* inhbaa/116327380 [INHBA] activates acvr2aa group (acvr2ab, acvr2aa, 116313384 [ACVR2B], 116336526 [ACVR2B]).
* inhbaa/116327380 [INHBA] inhibits tgfb1a group and ndr2/spaw/116324503 [NODAL].
* ndr2/spaw/116324503 [NODAL] activates acvr2aa group.
* lft1 inhibits tgfb1a group and ndr2/spaw/116324503 [NODAL].
* bambia inhibits acvrl1 group (acvrl1, acvr1l, acvr1ba, 116322940 [ACVR1], 116333869 [ACVR1B]).
* acvrl1 group activates smad2 group by phosphorylation.
* acvr1ba/116333869 [ACVR1B]/116322906 [ACVR1C] activates smad2 group by phosphorylation.
* The complex of smad10a group + smad2 group induces expression of pitx2.

Genes:
* skp1 (116315813): S-phase kinase-associated protein 1 [K03094]
* 116316366: lymphotoxin-alpha-like [K03156]
* 116317015: tumor necrosis factor-like [K03156]
* tnfb (116331558): tumor necrosis factor b (TNF superfamily, member 2) [K03156]
* 116329343: cullin 1 [K03347]
* ppp2r1bb (116328201): serine/threonine-protein phosphatase 2A 65 kDa regulatory subunit A beta isoform [K03456]
* rbx1 (116327876): E3 ubiquitin-protein ligase RBX1 [K03868; EC 2.3.2.32]
* mapk3 (116314562): mitogen-activated protein kinase 3 [K04371; EC 2.7.11.24]
* mapk1 (116333371): mitogen-activated protein kinase 1 [K04371; EC 2.7.11.24]
* 116314968: transcriptional regulator Myc-2-like isoform X2 [K04377]
* mych (116317109): myelocytomatosis oncogene homolog [K04377]
* myca (116335970): transcriptional regulator Myc-A [K04377]
* ppp2cab (116315823): serine/threonine-protein phosphatase 2A catalytic subunit alpha isoform [K04382; EC 3.1.3.16]
* 116321343: serine/threonine-protein phosphatase 2A catalytic subunit beta isoform [K04382; EC 3.1.3.16]
* 116329188: serine/threonine-protein phosphatase 2A catalytic subunit alpha isoform-like [K04382; EC 3.1.3.16]
* tgfbr2b (116312139): TGF-beta receptor type-2 [K04388; EC 2.7.11.30]
* tgfbr2l (116312450): TGF-beta receptor type-2 isoform X1 [K04388; EC 2.7.11.30]
* 116319415: TGF-beta receptor type-2-like isoform X3 [K04388; EC 2.7.11.30]
* crebbpa (116310609): histone lysine acetyltransferase CREBBP isoform X4 [K04498; EC 2.3.1.48]
* crebbpb (116321453): CREB binding protein b isoform X1 [K04498; EC 2.3.1.48]
* ep300a (116327273): histone acetyltransferase p300 isoform X4 [K04498; EC 2.3.1.48]
* ep300b (116327844): histone acetyltransferase p300 isoform X2 [K04498; EC 2.3.1.48]
* 116322660: mothers against decapentaplegic homolog 2 isoform X1 [K04500]
* smad2 (116324976): mothers against decapentaplegic homolog 2 isoform X1 [K04500]
* smad10a (116322108): mothers against decapentaplegic homolog 4 [K04501]
* smad4a (116322541): mothers against decapentaplegic homolog 4 [K04501]
* 116327276: mothers against decapentaplegic homolog 4 [K04501]
* 116336414: mothers against decapentaplegic homolog 4 [K04501]
* 116310003: rho-related GTP-binding protein RhoA-C [K04513]
* rhoca (116319540): ras homolog family member Ca [K04513]
* rhoab (116324669): rho-related GTP-binding protein RhoA-B [K04513]
* 116330815: rho-related GTP-binding protein RhoA-C-like [K04513]
* 116333806: rho-related GTP-binding protein RhoA-B [K04513]
* rock1 (116316202): rho-associated protein kinase 1 isoform X1 [K04514; EC 2.7.11.39]
* ncor1 (116331907): nuclear receptor corepressor 1 isoform X1 [K04650]
* chrd (116316840): chordin [K04657]
* nog1 (116314309): noggin [K04658]
* nog3 (116315418): noggin [K04658]
* nog2 (116319916): noggin [K04658]
* 116331572: noggin [K04658]
* dcn (116335031): decorin [K04660]
* fsta (116311035): follistatin [K04661]
* bmp4 (116326100): bone morphogenetic protein 4 [K04662]
* bmp5 (116322752): bone morphogenetic protein 5 [K04663]
* gdf5 (116317073): growth differentiation factor 5 [K04664]
* amh (116310032): anti-mullerian hormone [K04665]
* 116324503: nodal [K04666]
* ndr2 (116327442): nodal [K04666]
* spaw (116332473): nodal [K04666]
* inhbaa (116321679): inhibin beta A chain [K04667]
* 116327380: inhibin beta A chain [K04667]
* lft1 (116321896): left-right determination factor [K04668]
* acvr2ab (116316406): activin receptor type-2A [K04670; EC 2.7.11.30]
* acvr2aa (116316813): activin receptor type-2A [K04670; EC 2.7.11.30]
* 116313737: bone morphogenetic protein receptor type-2 isoform X1 [K04671; EC 2.7.11.30]
* 116327968: bone morphogenetic protein receptor type-2-like [K04671; EC 2.7.11.30]
* bmpr1aa (116330682): bone morphogenetic protein receptor, type IAa [K04673; EC 2.7.11.30]
* tgfbr1b (116326795): TGF-beta receptor type-1b [K04674; EC 2.7.11.30]
* 116322940: activin receptor type-1 [K04675; EC 2.7.11.30]
* acvrl1 (116325833): serine/threonine-protein kinase receptor R3 [K04675; EC 2.7.11.30]
* acvr1l (116326087): activin receptor type-1 [K04675; EC 2.7.11.30]
* smad1 (116330026): mothers against decapentaplegic homolog 1 [K04676]
* 116324013: mothers against decapentaplegic homolog 6 [K04677]
* smad6b (116326173): mothers against decapentaplegic homolog 6 [K04677]
* 116311809: E3 ubiquitin-protein ligase SMURF2-like isoform X1 [K04678; EC 2.3.2.26]
* smurf2 (116327141): E3 ubiquitin-protein ligase SMURF2 isoform X1 [K04678; EC 2.3.2.26]
* smurf1 (116327830): E3 ubiquitin-protein ligase SMURF1 isoform X1 [K04678; EC 2.3.2.26]
* zfyve9a (116313360): MAD, mothers against decapentaplegic interacting protein [K04679]
* zfyve9b (116333317): MAD, mothers against decapentaplegic interacting protein [K04679]
* zfyve16 (116333629): MAD, mothers against decapentaplegic interacting protein [K04679]
* id1 (116314902): DNA-binding protein inhibitor ID1 [K04680]
* rbl1 (116310451): retinoblastoma-like protein 1 [K04681]
* 116325518: retinoblastoma-like protein 2 isoform X1 [K04681]
* e2f5 (116313421): transcription factor E2F5 [K04682]
* e2f4 (116326339): transcription factor E2F4 [K04682]
* 116335741: transcription factor E2F5-like [K04682]
* tfdp1a (116316052): transcription factor Dp-1a [K04683]
* sp1 (116320762): transcription factor Sp1 [K04684]
* cdkn2 (116330037): cyclin-dependent kinase 4 inhibitor B [K04685]
* pitx2 (116334442): paired-like homeodomain transcription factor 2 [K04686]
* 116320240: ribosomal protein S6 kinase beta-2-like [K04688; EC 2.7.11.1]
* rps6kb1a (116326711): ribosomal protein S6 kinase beta-1 isoform X1 [K04688; EC 2.7.11.1]
* rps6kb1b (116330420): ribosomal protein S6 kinase beta-1 [K04688; EC 2.7.11.1]
* 116309285: histone deacetylase 2 isoform X1 [K06067; EC 3.5.1.98]
* 116311074: probable histone deacetylase 1-B isoform X1 [K06067; EC 3.5.1.98]
* hdac1 (116315956): histone deacetylase 1 [K06067; EC 3.5.1.98]
* 116314271: transferrin receptor protein 1-like [K06503]
* tfr1b (116324427): transferrin receptor 1b [K06503]
* 120434440: transferrin receptor protein 1-like [K06503]
* 120434441: transferrin receptor protein 1-like [K06503]
* neo1a (116323990): neogenin [K06766]
* fbn1 (116311646): fibrillin-1 [K06825]
* rgmb (116332491): RGM domain family member B [K06847]
* fmodb (116324800): fibromodulin [K08121]
* zgc:113307 (116326393): fibromodulin [K08121]
* fmoda (116326506): fibromodulin [K08121]
* bambia (116327483): BMP and activin membrane-bound inhibitor [K10162]
* 116323952: paired amphipathic helix protein Sin3a-like [K11644]
* sin3aa (116330470): SIN3 transcription regulator family member Aa isoform X3 [K11644]
* tgfb1a (116320331): transforming growth factor, beta 1a [K13375]
* tgfb5 (116317211): transforming growth factor beta-2 proprotein [K13376]
* tgfb2 (116327679): transforming growth factor beta-2 proprotein [K13376]
* tgfb3 (116313325): transforming growth factor beta-3 proprotein [K13377]
* 116314093: transforming growth factor beta-3 proprotein-like [K13377]
* acvr1ba (116325837): activin A receptor type 1Ba [K13567; EC 2.7.11.30]
* 116333869: activin receptor type-1B-like [K13567; EC 2.7.11.30]
* 116322906: activin receptor type-1C [K13568; EC 2.7.11.30]
* bmpr1ba (116311877): bone morphogenetic protein receptor type-1B isoform X1 [K13578; EC 2.7.11.30]
* bmpr1bb (116322454): bone morphogenetic protein receptor, type IBb [K13578; EC 2.7.11.30]
* 116313384: activin receptor type-2B-like [K13596; EC 2.7.11.30]
* 116336526: activin receptor type-2B-like [K13596; EC 2.7.11.30]
* tfa (116316979): LOW QUALITY PROTEIN: transferrin-a [K14736]
* bmp6 (116332537): bone morphogenetic protein 6 [K16620]
* 116327103: bone morphogenetic protein 7-like [K16621]
* bmp7b (116331144): bone morphogenetic protein 7b [K16621]
* bmp8a (116331933): bone morphogenetic protein 8 [K16622]
* smad5 (116328131): mothers against decapentaplegic homolog 5 [K16790]
* smad9 (116311922): mothers against decapentaplegic homolog 9 [K16791]
* 116322283: thrombospondin-1-like [K16857]
* thbs1b (116325269): thrombospondin-1 [K16857]
* id2a (116334819): DNA-binding protein inhibitor ID2 [K17693]
* id3 (116334816): DNA-binding protein inhibitor ID3 [K17694]
* id4 (116328657): DNA-binding protein inhibitor ID4 [K17695]
* skila (116313464): Ski-like protein [K18499]
* tgif1 (116314483): homeobox protein TGIF1 [K19383]
* lemd3 (116332105): inner nuclear membrane protein Man1 [K19410]
* 120440243: homeobox protein TGIF2 [K19553]
* nbl1 (116333851): neuroblastoma suppressor of tumorigenicity 1 [K19558]
* ltbp1 (116327394): latent transforming growth factor beta binding protein 1 [K19559]
* smad7 (116331723): mothers against decapentaplegic homolog 7 [K19631]
* gdf6b (116315068): growth differentiation factor 6 [K20012]
* gdf6a (116320621): growth differentiation factor 6 [K20012]
* 116328010: growth differentiation factor 7 [K20013]
* bmp16 (116310360): bone morphogenetic protein 16 [K21283]
* admp (116313457): anti-dorsalizing morphogenic protein [K21283]
* 116330316: bone morphogenetic protein 2-B-like [K21283]
* bmp2b (116332299): bone morphogenetic protein 2b [K21283]
* rgmd (116310065): repulsive guidance molecule A [K23096]
* rgma (116313524): repulsive guidance molecule A [K23096]
* hjv (116325583): hemojuvelin [K23100]
* 120432757: hepcidin-like [K23106]
* 120442666: hepcidin-like isoform X1 [K23106]
* 120442667: hepcidin-like [K23106]
* grem1a (116311273): gremlin [K23318]
* grem2a (116322221): gremlin [K23318]
* grem1b (116322304): gremlin [K23318]
* adamtsl7 (116311112): thrombospondin type-1 domain-containing protein 4 [K23377]
* 116325554: thrombospondin type-1 domain-containing protein 4 [K23377]
* smad3a (116323982): mothers against decapentaplegic homolog 3a [K23605]
* smad3b (116326157): mothers against decapentaplegic homolog 3b isoform X1 [K23605]
* tfr2 (116332892): transferrin receptor protein 2 [K23910]
* 116324524: transforming growth factor beta activator LRRC32 [K26316]
* lrrc32 (116328544): transforming growth factor beta activator LRRC32 [K26316]
* nrros (116335794): transforming growth factor beta activator LRRC33 [K26317]
* skia (116326589): Ski oncogene [K26503]
* skib (116334198): Ski oncogene [K26503]
* tmem53 (116313147): transmembrane protein 53 [K28359]
* si:dkey-5i3.5 (116318346): transmembrane protein 53 [K28359]
* 116334404: transmembrane protein 53 [K28359]
